Pectin degradation in Aspergillus rambellii

Class: Glycan metabolism. Proteins placed by automatic annotation (unreviewed entries).

Sub-pathway: 2-dehydro-3-deoxy-D-gluconate from pectin
Step 1 of 5: pectinesterase (EC 3.1.1.11). Genes: ARAM_007335 (A0A0F8WP48), ARAM_001114 (A0A0F8WS92), ARAM_003967 (A0A0F8XIQ3)
  [(1->4)-alpha-D-galacturonosyl methyl ester](n) + n H2O = [(1->4)-alpha-D-galacturonosyl](n) + n methanol + n H(+) [RHEA:22380]

Not placed at a step:
Other members. Genes: ARAM_002878 (A0A0F8VFI8)
